Organism: Zoysia japonica ssp. nagirizaki
Source: MapMan bin assignment (PLAZA 5.0)

Genes assigned to this bin (5):
Zjn_sc00003.1.g01870.1.sm.mk Zjn_sc00004.1.g13530.1.sm.mkhc Zjn_sc00023.1.g06610.1.sm.mkhc Zjn_sc00026.1.g02360.1.sm.mkhc Zjn_sc00043.1.g02920.1.sm.mkhc

MapMan bin: Cellular respiration > glycolysis > cytosolic glycolysis > pyruvate kinase
Identifier: 2.1.1.8
Parent bin: Cellular respiration > glycolysis > cytosolic glycolysis
